One subsystem of EMBL GEMs Patulibacter americanus DSM 16676, a genome-scale metabolic model of Patulibacter americanus DSM 16676: 38 reactions and 32 genes.
The model file names no subsystems; reactions are grouped by the subsystem or pathway that their identifiers have in BiGG, VMH, KEGG or MetaCyc, so a group may be only a fragment of its pathway.

reaction | equation | compartment | EC | gene rule | PMID
Acetylornithine deacetylase | N2-Acetyl-L-ornithine + H2O => Acetate + Ornithine | cytosol | 3.5.1.16 | WP_022930568.1 | -
Ornithine carbamoyltransferase | Carbamoyl phosphate + Ornithine <=> L-Citrulline + H+ + Phosphate | cytosol | 2.1.3.3 | WP_022927151.1 or WP_022929417.1 | -
Argininosuccinate synthase | L-Aspartate + ATP + L-Citrulline => AMP + N(omega)-(L-Arginino)succinate + H+ + Diphosphate | cytosol | 6.3.4.5 | WP_022928491.1 | -
Argininosuccinate lyase | N(omega)-(L-Arginino)succinate <=> L-Arginine + Fumarate | cytosol | 4.3.2.1 | WP_022928560.1 | -
Arginine decarboxylase | L-Arginine + H+ => Agmatine + CO2 | cytosol | 4.1.1.19 | WP_022927158.1 | -
L Arginine pyruvate transaminase | L-Arginine + Pyruvate <=> L-Alanine + 2-Oxoarginine | cytosol | 2.6.1.84 | WP_022928574.1 | -
Oxoarginine decarboxylase | H+ + 2-Oxoarginine => CO2 + 4-Guanidinobutanal | cytosol | 4.1.1.75 | WP_051160441.1 | -
4 Guanidinobutanoate | H2O + NAD+ + 4-Guanidinobutanal => 2 H+ + NADH + 4 Guanidinobutanoate | cytosol | 1.2.1.54 | WP_022930388.1 | -
4-Guanidinobutanoate amidinohydrolase | H2O + 4 Guanidinobutanoate => 4-Aminobutanoate + Urea | cytosol | 3.5.3.7 | - | -
4-aminobutyrate transaminase | 4-Aminobutanoate + 2-Oxoglutarate => L-Glutamate + Succinic semialdehyde | cytosol | 2.6.1.19 | WP_022929301.1 or WP_033208249.1 | -
N-acetylglutamate synthase | Acetyl-CoA + L-Glutamate => N-Acetyl-L-glutamate + CoA + H+ | cytosol | 2.3.1.1 | WP_022928481.1 or WP_022929332.1 | -
Acetylglutamate kinase | N-Acetyl-L-glutamate + ATP => N-Acetyl-L-glutamyl 5-phosphate + ADP | cytosol | 2.7.2.8 | WP_022928482.1 | -
N-acetyl-g-glutamyl-phosphate reductase | N-Acetyl-L-glutamate 5-semialdehyde + NADP+ + Phosphate <=> N-Acetyl-L-glutamyl 5-phosphate + H+ + NADPH | cytosol | 1.2.1.38 | WP_022928477.1 | -
Acetylornithine transaminase | N2-Acetyl-L-ornithine + 2-Oxoglutarate <=> N-Acetyl-L-glutamate 5-semialdehyde + L-Glutamate | cytosol | 2.6.1.11 | WP_022928483.1 | -
N-acetylornithine deacetylase | N-Acetyl-L-glutamate 5-semialdehyde + H2O => Acetate + L-Glutamate 5-semialdehyde | cytosol | - | WP_022930568.1 | -
L-glutamate 5-semialdehyde dehydratase (spontaneous) | L-Glutamate 5-semialdehyde => 1-Pyrroline-5-carboxylate + H+ + H2O | cytosol | - | none (spontaneous) | -
1-pyrroline-5-carboxylate dehydrogenase | 1-Pyrroline-5-carboxylate + 2 H2O + NAD+ => L-Glutamate + H+ + NADH | cytosol | 1.5.1.12 | WP_051160389.1 | -
Glutamate 5-kinase | ATP + L-Glutamate => ADP + L-Glutamate 5-phosphate | cytosol | 2.7.2.11 | WP_022927732.1 | -
Glutamate-5-semialdehyde dehydrogenase | L-Glutamate 5-phosphate + H+ + NADPH => L-Glutamate 5-semialdehyde + NADP+ + Phosphate | cytosol | 1.2.1.41 | WP_022927737.1 | -
Glutamate 5 semialdehyde dehydrogenase | L-Glutamate 5-phosphate + H+ + NADH => L-Glutamate 5-semialdehyde + NAD+ + Phosphate | cytosol | 1.2.1.41 | WP_022927737.1 | -
2-keto-4-methylthiobutyrate transamination | L-Glutamate + 2-keto-4-methylthiobutyrate => 2-Oxoglutarate + L-Methionine | cytosol | 2.6.1.5, 2.6.1.57 | WP_022930210.1 | -
Ornithine transaminase | 2-Oxoglutarate + Ornithine => L-Glutamate + L-Glutamate 5-semialdehyde | cytosol | 2.6.1.13 | WP_022928483.1 | -
Putrescine Transaminase | 2-Oxoglutarate + Putrescine => 4-Aminobutanal + L-Glutamate | cytosol | 2.6.1.82 | - | -
Aminobutyraldehyde dehydrogenase | 4-Aminobutanal + H2O + NAD+ => 4-Aminobutanoate + 2 H+ + NADH | cytosol | 1.2.1.3 | WP_022926892.1 or WP_022929284.1 | -
Pyrroline-5-carboxylate reductase | 1-Pyrroline-5-carboxylate + 2 H+ + NADPH => NADP+ + L-Proline | cytosol | 1.5.1.2 | WP_022930524.1 | -
Proline dehydrogenase | FAD + L-Proline => 1-Pyrroline-5-carboxylate + FADH2 + H+ | cytosol | 1.5.99.8 | WP_051160389.1 | -
Pyrroline-5-carboxylate reductase(nadh) | 1-Pyrroline-5-carboxylate + 2 H+ + NADH => NAD+ + L-Proline | cytosol | 1.5.99.8 | WP_022930524.1 | -
Succinate-semialdehyde dehydrogenase (NAD) | H2O + NAD+ + Succinic semialdehyde => 2 H+ + NADH + Succinate | cytosol | 1.2.1.24 | WP_022926786.1 or WP_022930251.1 | -
Succinate-semialdehyde dehydrogenase (NADP) | H2O + NADP+ + Succinic semialdehyde => 2 H+ + NADPH + Succinate | cytosol | 1.2.1.79 | WP_022926786.1 or WP_022926814.1 or WP_022930251.1 | -
Ornithine cyclodeaminase | Ornithine => Ammonium + L-Proline | cytosol | 4.3.1.12 | WP_084630136.1 | -
Ornithine Decarboxylase | H+ + Ornithine => CO2 + Putrescine | cytosol | 4.1.1.17 | WP_022927158.1 | -
Spermidine synthase | S-Adenosylmethioninamine + Putrescine => 5-Methylthioadenosine + H+ + Spermidine | cytosol | 2.5.1.16 | WP_022927012.1 or WP_022928597.1 | -
5  methylthioadenosine phosphorylase | 5-Methylthioadenosine + Phosphate => Adenine + 5-Methylthio-5-deoxy-D-ribose 1-phosphate | cytosol | 2.4.2.28 | WP_022929530.1 | -
5-methylthioribose-1-phosphate isomerase | 5-Methylthio-5-deoxy-D-ribose 1-phosphate <=> 5-Methylthio-5-deoxy-D-ribulose 1-phosphate | cytosol | 5.3.1.23 | - | -
5-Methylthio-5-deoxy-D-ribulose 1-phosphate dehydratase | 5-Methylthio-5-deoxy-D-ribulose 1-phosphate => H2O + 2,3-diketo-5-methylthio-1-phosphopentane | cytosol | 4.2.1.109 | - | -
2,3-diketo-5-methylthio-1-phosphopentane degradation reaction | 3 H2O + 2 NAD+ + 2,3-diketo-5-methylthio-1-phosphopentane => Formate + 4 H+ + 2 NADH + Phosphate + 2-keto-4-methylthiobutyrate | cytosol | - | - | -
Adenosylmethionine decarboxylase | S-Adenosyl-L-methionine + H+ => S-Adenosylmethioninamine + CO2 | cytosol | 4.1.1.50 | - | -
Carbamoyl-phosphate synthase (glutamine-hydrolysing) | 2 ATP + L-Glutamine + H2O + Bicarbonate => 2 ADP + Carbamoyl phosphate + L-Glutamate + 2 H+ + Phosphate | cytosol | 6.3.5.5 | WP_022928720.1 or (WP_022928720.1 and WP_022928721.1) | -

Genes: WP_022929301.1, WP_033208249.1, WP_022926892.1, WP_022929284.1, WP_022928482.1, WP_022928481.1, WP_022929332.1, WP_022930568.1, WP_022928483.1, WP_022928477.1, WP_022927158.1, WP_022928560.1, WP_022928491.1, WP_022928574.1, WP_022928720.1, WP_022928721.1, WP_022927737.1, WP_022930388.1, WP_022927732.1, WP_022929530.1, WP_051160441.1, WP_022927151.1, WP_022929417.1, WP_084630136.1, WP_051160389.1, WP_022930524.1, WP_022927012.1, WP_022928597.1, WP_022926786.1, WP_022930251.1, WP_022926814.1, WP_022930210.1

Subsystem: Arginine and proline metabolism